A KEGG organism pathway
Organism: Pipistrellus kuhlii (Kuhl's pipistrelle) (Eukaryotes > Animals > Mammals > Chiroptera)
Derived from the reference map by orthology, which does not show that the pathway is active here.

## Interactions and regulation (reference wiring, genes placed by orthology)
Key: -> activation, -| inhibition, => induced expression, =| repressed expression, --- binding, -+- dissociation, ..> indirect effect, -/- lost interaction, ... state change.
Hydrochloric acid -> 118707204 [PGA] group (118707204 [PGA], 118707256 [PGA], 118707297 [PGA], 118713027 [PGA])

## Genes
DPP4 (118709199): dipeptidyl peptidase 4 [K01278; EC 3.4.14.5]
PRCP (118713412): lysosomal Pro-X carboxypeptidase isoform X1 [K01285; EC 3.4.16.2]
CPB1 (118722863): carboxypeptidase B [K01291; EC 3.4.17.2]
CPA2 (118712844): carboxypeptidase A2 [K01298; EC 3.4.17.15]
CPB2 (118730773): carboxypeptidase B2 isoform X1 [K01300; EC 3.4.17.20]
118720506: chymotrypsinogen B [K01310; EC 3.4.21.1]
118720507: chymotrypsinogen 2 [K01310; EC 3.4.21.1]
118714134: cationic trypsin-3 [K01312; EC 3.4.21.4]
PRSS2 (118714152): anionic trypsin [K01312; EC 3.4.21.4]
CELA3B (118722444): chymotrypsin-like elastase family member 3B [K01345; EC 3.4.21.70]
118724636: chymotrypsin-like elastase family member 2A [K01346; EC 3.4.21.71]
MME (118723619): neprilysin [K01389; EC 3.4.24.11]
MEP1A (118705173): meprin A subunit alpha isoform X1 [K01395; EC 3.4.24.18]
FXYD2 (118713296): sodium/potassium-transporting ATPase subunit gamma isoform X1 [K01538]
ATP1A3 (118702301): sodium/potassium-transporting ATPase subunit alpha-3 isoform X1 [K01539; EC 7.2.2.13]
ATP1A2 (118721573): sodium/potassium-transporting ATPase subunit alpha-2 [K01539; EC 7.2.2.13]
118721574: sodium/potassium-transporting ATPase subunit alpha-4 [K01539; EC 7.2.2.13]
ATP1A1 (118727140): sodium/potassium-transporting ATPase subunit alpha-1 isoform X1 [K01539; EC 7.2.2.13]
ATP1B3 (118715268): sodium/potassium-transporting ATPase subunit beta-3 isoform X1 [K01540]
ATP1B1 (118721767): sodium/potassium-transporting ATPase subunit beta-1 [K01540]
ATP1B4 (118722160): protein ATP1B4 isoform X1 [K01540]
ATP1B2 (118726804): sodium/potassium-transporting ATPase subunit beta-2 [K01540]
118729081: LOW QUALITY PROTEIN: sodium/potassium-transporting ATPase subunit beta-3-like [K01540]
KCNE3 (118713162): potassium voltage-gated channel Isk-related subfamily E member 3 [K04897]
KCNK5 (118705400): potassium channel subfamily K member 5 [K04916]
KCNQ1 (118713975): potassium voltage-gated channel KQT-like subfamily member 1 [K04926]
KCNN4 (118713931): potassium intermediate/small conductance calcium-activated channel subfamily N member 4 [K04945]
KCNJ13 (118708971): potassium inwardly-rectifying channel subfamily J member 13 [K05006]
SLC6A19 (118703498): solute carrier family 6 (neurotransmitter transporter) member 19 [K05334]
SLC1A1 (118716540): solute carrier family 1 (neuronal/epithelial high affinity glutamate transporter), member 1 [K05612]
118724615: solute carrier family 1 (neuronal/epithelial high affinity glutamate transporter), member 1 [K05612]
SLC1A5 (118706771): solute carrier family 1 (neutral amino acid transporter), member 5 [K05616]
118727876: solute carrier family 1 (neutral amino acid transporter), member 5 [K05616]
SLC8A2 (118706781): sodium/calcium exchanger 2 [K05849]
SLC8A3 (118716083): sodium/calcium exchanger 3 isoform X1 [K05849]
SLC8A1 (118717279): sodium/calcium exchanger 1 isoform X1 [K05849]
118707204: pepsin A [K06002; EC 3.4.23.1]
118707256: pepsin F-like [K06002; EC 3.4.23.1]
118707297: pregnancy-associated glycoprotein-like [K06002; EC 3.4.23.1]
118713027: pepsin F-like [K06002; EC 3.4.23.1]
COL1A2 (118714285): collagen type I alpha [K06236]
COL1A1 (118726392): collagen type I alpha [K06236]
COL4A3 (118709234): collagen type IV alpha [K06237]
COL4A4 (118709759): collagen type IV alpha [K06237]
COL4A1 (118730881): collagen type IV alpha [K06237]
COL4A2 (118730882): collagen type IV alpha [K06237]
COL4A6 (118731836): collagen type IV alpha [K06237]
COL4A5 (118731853): collagen type IV alpha [K06237]
COL6A3 (118709319): collagen type VI alpha [K06238]
COL6A6 (118715357): collagen type VI alpha [K06238]
COL6A5 (118715358): collagen type VI alpha [K06238]
118715360: collagen type VI alpha [K06238]
COL6A2 (118723361): collagen type VI alpha [K06238]
COL6A1 (118723643): collagen type VI alpha [K06238]
SLC3A2 (118707230): solute carrier family 3, member 2 [K06519]
COL18A1 (118722536): collagen type XVIII alpha [K06823]
COL17A1 (118719446): collagen type XVII alpha [K07603]
COL9A1 (118705803): collagen type IX alpha [K08131]
COL9A3 (118708642): collagen type IX alpha [K08131]
COL9A2 (118724032): collagen type IX alpha [K08131]
COL12A1 (118705028): collagen type XII alpha [K08132]
COL14A1 (118718245): collagen type XIV alpha [K08133]
COL15A1 (118716277): collagen type XV alpha [K08135]
SLC16A10 (118705617): MFS transporter, MCT family, solute carrier family 16 (monocarboxylic acid transporters), member 10 [K08187]
MEP1B (118707419): meprin A subunit beta isoform X1 [K08606; EC 3.4.24.63]
CPA1 (118719711): carboxypeptidase A1 [K08779; EC 3.4.17.1]
CTRL (118720519): chymotrypsin-like protease CTRL-1 [K09632; EC 3.4.21.-]
ACE2 (118719785): angiotensin-converting enzyme 2 [K09708; EC 3.4.17.23]
SLC9A3 (118703010): sodium/hydrogen exchanger 3 isoform X1 [K12040]
SLC7A8 (118725246): solute carrier family 7 (L-type amino acid transporter), member 8 [K13781]
SLC7A7 (118724929): solute carrier family 7 (L-type amino acid transporter), member 7 [K13867]
118717735: solute carrier family 7 (L-type amino acid transporter), member 9/15 [K13868]
SLC7A9 (118720683): solute carrier family 7 (L-type amino acid transporter), member 9/15 [K13868]
SLC15A1 (118730438): solute carrier family 15 (oligopeptide transporter), member 1 [K14206]
SLC38A2 (118728551): solute carrier family 38 (sodium-coupled neutral amino acid transporter), member 2 [K14207]
XPNPEP2 (118721983): xaa-Pro aminopeptidase 2 [K14208; EC 3.4.11.9]
SLC36A2 (118710724): solute carrier family 36 (proton-coupled amino acid transporter) [K14209]
SLC36A3 (118710725): solute carrier family 36 (proton-coupled amino acid transporter) [K14209]
SLC36A1 (118710726): solute carrier family 36 (proton-coupled amino acid transporter) [K14209]
SLC36A4 (118712733): solute carrier family 36 (proton-coupled amino acid transporter) [K14209]
SLC3A1 (118717303): solute carrier family 3 (neutral and basic amino acid transporter), member 1 [K14210]
ELN (118703681): elastin [K14211]
COL13A1 (118719157): collagen type XIII alpha [K16617]
COL7A1 (118715706): collagen type VII alpha [K16628]
COL21A1 (118705794): collagen type XXI alpha [K16629]
COL22A1 (118718549): collagen type XXII alpha [K16630]
COL10A1 (118705099): collagen type X alpha [K19479]
COL2A1 (118729442): collagen type II alpha [K19719]
COL3A1 (118710638): collagen type III alpha [K19720]
COL27A1 (118704394): collagen type V/XI/XXIV/XXVII, alpha [K19721]
COL11A2 (118705689): collagen type V/XI/XXIV/XXVII, alpha [K19721]
COL5A1 (118707081): collagen type V/XI/XXIV/XXVII, alpha [K19721]
COL5A2 (118710643): collagen type V/XI/XXIV/XXVII, alpha [K19721]
COL24A1 (118723883): collagen type V/XI/XXIV/XXVII, alpha [K19721]
COL11A1 (118727216): collagen type V/XI/XXIV/XXVII, alpha [K19721]
COL5A3 (118731249): collagen type V/XI/XXIV/XXVII, alpha [K19721]
COL8A2 (118723281): collagen type VIII alpha [K23455]
COL8A1 (118724436): collagen type VIII alpha [K23455]
COL28A1 (118714259): collagen alpha-1(XXVIII) chain [K23619]
COL16A1 (118723170): collagen type XVI alpha [K24339]
COL19A1 (118705802): collagen type XIX alpha [K24340]
COL23A1 (118711422): collagen type XXIII alpha [K24355]
COL25A1 (118702861): collagen type XXV alpha [K24356]
COL20A1 (118712305): collagen type XX alpha [K24357]
COL26A1 (118702719): collagen type XXVI alpha (EMI domain-containing protein 2) [K24358]

The pathway described above: Protein digestion and absorption - Pipistrellus kuhlii (Kuhl's pipistrelle)
KEGG pathway pkl04974
Class: Organismal Systems > Digestive system
